S-adenosyl-L-methionine biosynthesis

Organism: Rosa multiflora
Source: RmultifloraCyc enzyme list, placed on PMN pathways by enzyme name (computationally predicted pathway/genome database)

Reaction steps:
1. ATP + L-methionine + H2O => S-adenosyl-L-methionine + phosphate + diphosphate (EC 2.5.1.6; S-ADENMETSYN-RXN)
   enzyme: methionine adenosyltransferase, encoded by RMU_SC0020134.1_G000003, RMU_SC0007338.1_G000005, RMU_SC0007661.1_G000004, RMU_SC0002383.1_G000009, RMU_SC0009883.1_G000007, RMU_CO8429737.1_G000001

Genes (6): RMU_SC0020134.1_G000003, RMU_SC0007338.1_G000005, RMU_SC0007661.1_G000004, RMU_SC0002383.1_G000009, RMU_SC0009883.1_G000007, RMU_CO8429737.1_G000001

Identifier: SAM-PWY
Synonyms: S-adenosylmethionine biosynthesis
Pathway class: S-adenosyl-L-methionine Biosynthesis
Part of: L-methionine salvage cycle I (bacteria and plants); L-methionine salvage cycle II (plants)
Linked pathways: L-methionine -> L-methionine biosynthesis I
Evidence in the reference record: experimental

Summary (from the reference record of this pathway):
The biosynthesis of S-adenosylmethionine (SAM), an important methyl donor, is from methionine. The condensation of methionine and ATP results in a positively charged and thus active sulfonium ion in SAM, and consequently the bounded methyl group can be easily transferred to methyl acceptors.
